A KEGG organism pathway
Organism: Plasmodium berghei (Eukaryotes > Protists > Alveolates > Apicomplexans)
Projected from a reference pathway through KEGG orthologs, so not all of it need apply to this organism.

## Reactions
- Phenylpyruvate <=> L-Phenylalanine. L-Phenylalanine + 2-Oxoglutarate <=> Phenylpyruvate + L-Glutamate (R00694, EC 2.6.1.1). Catalysed by aspartate aminotransferase, mitochondrial: PBANKA_0302300 (55147946).
- Phenylpyruvate <=> 2-Hydroxy-3-phenylpropenoate (R01378, EC 5.3.2.1). Catalysed by phenylpyruvate tautomerase: PBANKA_1444000 (55152479).

Name of this pathway: Phenylalanine metabolism - Plasmodium berghei
KEGG pathway pbe00360
Class: Metabolism > Amino acid metabolism
